MapMan bin: Photosynthesis > calvin cycle > ribose 5-phosphate isomerase
Species: Oropetium thomaeum
Database: MapMan bin assignment (PLAZA 5.0)
Identifier: 1.2.9
Parent bin: Photosynthesis > calvin cycle

Genes assigned to this bin (1):
- Ot_Chr7_gn37765
